Isoprenoid biosynthesis in Alloacidobacterium dinghuense 4Y35

Genome GCF_014274465.1 (Acidobacteriota); 10 of 18 orthologous groups present.

- GlpA, Glycerol-3-phosphate dehydrogenase (COG0578; EC 1.1.5.3): H7849_RS10670 (WP_186746381.1, 521 aa)
  a quinone + sn-glycerol 3-phosphate = dihydroxyacetone phosphate + a quinol
- GpsA, Glycerol-3-phosphate dehydrogenase (COG0240; EC 1.1.1.94): H7849_RS00800 (WP_186743551.1, 335 aa)
  (1) sn-glycerol 3-phosphate + NAD(+) = dihydroxyacetone phosphate + NADH + H(+). (2) sn-glycerol 3-phosphate + NADP(+) = dihydroxyacetone phosphate + NADPH + H(+)
- DAK1, Dihydroxyacetone kinase (COG2376; EC 2.7.1.29;EC 2.7.1.121): H7849_RS16125 (WP_186740686.1, 583 aa)
  dihydroxyacetone + ATP = dihydroxyacetone phosphate + ADP + H(+); dihydroxyacetone + phosphoenolpyruvate = dihydroxyacetone phosphate + pyruvate
- Dxr, 1-deoxy-D-xylulose 5-phosphate reductoisomerase (COG0743; EC 1.1.1.267): H7849_RS12610 (WP_186746984.1, 395 aa)
  2-C-methyl-D-erythritol 4-phosphate + NADP(+) = 1-deoxy-D-xylulose 5-phosphate + NADPH + H(+)
- IspA, Geranylgeranyl pyrophosphate synthase (COG0142; EC 2.5.1.10): H7849_RS05060 (WP_186744675.1, 298 aa), H7849_RS12585 (WP_186746976.1, 329 aa)
  isopentenyl diphosphate + (2E)-geranyl diphosphate = (2E,6E)-farnesyl diphosphate + diphosphate
- IspD, 2-C-methyl-D-erythritol 4-phosphate cytidylyltransferase (COG1211; EC 2.7.7.60): H7849_RS12895 (WP_186747481.1, 241 aa)
  2-C-methyl-D-erythritol 4-phosphate + CTP + H(+) = 4-CDP-2-C-methyl-D-erythritol + diphosphate
- IspE, 4-diphosphocytidyl-2-C-methyl-D-erythritol 2-phosphate synthase (COG1947; EC 2.7.1.148): H7849_RS18660 (WP_186741486.1, 339 aa)
  4-CDP-2-C-methyl-D-erythritol + ATP = 4-CDP-2-C-methyl-D-erythritol 2-phosphate + ADP + H(+)
- IspF, 2-C-methyl-D-erythritol 2,4-cyclodiphosphate synthase (COG0245; EC 4.6.1.12): H7849_RS12900 (WP_186739715.1, 202 aa)
  4-CDP-2-C-methyl-D-erythritol 2-phosphate = 2-C-methyl-D-erythritol 2,4-cyclic diphosphate + CMP
- IspG, 4-hydroxy-3-methylbut-2-enyl diphosphate synthase IspG/GcpE (COG0821; EC 1.17.7.1;EC 1.17.7.3): H7849_RS03205 (WP_186744082.1, 416 aa)
  (2E)-4-hydroxy-3-methylbut-2-enyl diphosphate + 2 oxidized [2Fe-2S]-[ferredoxin] + H2O = 2-C-methyl-D-erythritol 2,4-cyclic diphosphate + 2 reduced [2Fe-2S]-[ferredoxin] + H(+); (2E)-4-hydroxy-3-methylbut-2-enyl diphosphate + oxidized [flavodoxin] + H2O + 2 H(+) = 2-C-methyl-D-erythritol 2,4-cyclic diphosphate + reduced [flavodoxin]
- IspH, 4-Hydroxy-3-methylbut-2-enyl diphosphate reductase IspH (COG0761; EC 1.17.7.4): H7849_RS03030 (WP_186747139.1, 341 aa)
  (1) isopentenyl diphosphate + 2 oxidized [2Fe-2S]-[ferredoxin] + H2O = (2E)-4-hydroxy-3-methylbut-2-enyl diphosphate + 2 reduced [2Fe-2S]-[ferredoxin] + 2 H(+). (2) dimethylallyl diphosphate + 2 oxidized [2Fe-2S]-[ferredoxin] + H2O = (2E)-4-hydroxy-3-methylbut-2-enyl diphosphate + 2 reduced [2Fe-2S]-[ferredoxin] + 2 H(+)
Not found in this genome: GldA (COG0371), PksG (COG3425), HMG1 (COG1257), ERG12 (COG1577), ERG8 (COG3890), MVD1 (COG3407), Idi (COG1443), LldD (COG1304)
